One subsystem of Minicystis-rosea (paromita98/RECONSTRUCTION-OF-GENOME-SCALE-METABOLIC-MODEL), a genome-scale metabolic model of Minicystis rosea: 3 reactions and 10 genes.

reaction | equation | compartment | EC | gene rule | PMID
Acetyl-CoA:acetyl-CoA C-acetyltransferase | 2 Acetyl-CoA <=> CoA + Acetoacetyl-CoA | cytosol | 2.3.1.16, 2.3.1.9 | NZ_CP016211_1_11582027_11580825 or NZ_CP016211_1_11746248_11747453 or NZ_CP016211_1_11976313_11975165 or NZ_CP016211_1_12117659_12118888 or NZ_CP016211_1_13986125_13987357 or NZ_CP016211_1_3589610_3588408 or NZ_CP016211_1_3790429_3789248 | -
Butanoyl-CoA:acetoacetate CoA-transferase | Butyryl-CoA + Acetoacetate <=> Acetoacetyl-CoA + Butyrate | cytosol | 2.8.3.9 | NZ_CP016211_1_7473145_7472504 | -
butanoyl-CoA:acetyl-CoA C-butanoyltransferase | Acetyl-CoA + Butyryl-CoA <=> CoA + 3-Oxohexanoyl-CoA | cytosol | 2.3.1.16, 2.3.1.9 | NZ_CP016211_1_11582027_11580759 or NZ_CP016211_1_11746263_11747450 | -

Genes: NZ_CP016211_1_11582027_11580825, NZ_CP016211_1_11746248_11747453, NZ_CP016211_1_11976313_11975165, NZ_CP016211_1_12117659_12118888, NZ_CP016211_1_13986125_13987357, NZ_CP016211_1_3589610_3588408, NZ_CP016211_1_3790429_3789248, NZ_CP016211_1_11582027_11580759, NZ_CP016211_1_11746263_11747450, NZ_CP016211_1_7473145_7472504

Subsystem: acetoacetate degradation (to acetyl CoA)